Organism: Streptococcus minor. Proteins placed by automatic annotation (unreviewed entries).

Sub-pathway: L-tryptophan from chorismate
Step 5 of 5: tryptophan synthase (EC 4.2.1.20). Genes: trpB (EII38_03085, A0A3P1VC10)
  (1S,2R)-1-C-(indol-3-yl)glycerol 3-phosphate + L-serine = D-glyceraldehyde 3-phosphate + L-tryptophan + H2O [RHEA:10532]

Pathway: L-tryptophan biosynthesis (amino-acid biosynthesis) in Streptococcus minor.
